Nucleotide metabolism in Haemonchus contortus
Subsystem of Haecon_GEMv03_fromWorm (haecon-GEM), a genome-scale metabolic model of Haemonchus contortus. It holds 107 reactions and 93 genes.

1. MAR03965, EC 3.6.1.23
   dUDP + H2O → dUMP + H+ + Pi  (cytosol)
   Genes: V3C99_013281

2. ATP:dUMP phosphotransferase (MAR03968), EC 2.7.4.9
   ADP + dUDP ⇌ ATP + dUMP  (cytosol)
   Genes: V3C99_010977

3. ATP diphosphohydrolase (diphosphate-forming) (MAR03966), EC 3.6.1.19
   ATP + H2O → AMP + H+ + PPi  (mitochondria)
   Genes: V3C99_002302

4. ATP:thymidine 5'-phosphotransferase (MAR04054), EC 2.7.1.21
   ATP + thymidine → ADP + dTMP + H+  (cytosol)
   Genes: V3C99_007351
   Evidence: PMID 1063125, 14519855, 3457791

5. ATP:adenosine 5'-phosphotransferase (MAR04083)
   adenosine + ATP → ADP + AMP + H+  (mitochondria)
   Genes: V3C99_010370

6. GTP phosphohydrolase (MAR04136), EC 3.6.5.1, 3.6.5.2, 3.6.5.3, 3.6.5.4, 3.6.5.5, 3.6.5.6
   GTP + H2O → GDP + H+ + Pi  (extracellular)
   Genes: V3C99_001006 or V3C99_002383 or V3C99_002598 or V3C99_003627 or V3C99_004584 or V3C99_004729 or V3C99_004735 or V3C99_004975 or V3C99_006714 or V3C99_006785 or V3C99_012725 or V3C99_013432 or V3C99_013941 or V3C99_014108
   Evidence: PMID 15652174, 16752921, 17095758

7. ATP:cytidine 5'-phosphotransferase (MAR04180), EC 2.7.1.48
   ATP + cytidine → ADP + CMP + H+  (cytosol)
   Genes: V3C99_009409 or V3C99_015901 or V3C99_015902
   Evidence: PMID 132087, 64250

8. ATP:sulfate adenylyltransferase (MAR04185), EC 2.7.7.4
   ATP + H+ + sulfate → adenylyl sulfate + PPi  (cytosol)
   Genes: V3C99_009343
   Evidence: PMID 10679223

9. ATP:adenylylsulfate 3'-phosphotransferase (MAR04186), EC 2.7.1.25
   adenylyl sulfate + ATP → ADP + H+ + PAPS  (cytosol)
   Genes: V3C99_009343
   Evidence: PMID 10679223, 11931637

10. IDP phosphohydrolase (MAR04342), EC 3.6.1.5, 3.6.1.6
   H2O + IDP → H+ + IMP + Pi  (extracellular)
   Genes: V3C99_002598 or V3C99_004584 or V3C99_014108
   Evidence: PMID 15652174, 16752921, 17095758

11. 5,6-dihydrouracil:NAD+ oxidoreductase (MAR04344), EC 1.3.1.1
   5,6-Dihydrouracil + NAD+ ⇌ H+ + NADH + uracil  (cytosol)
   Evidence: PMID 1260500

12. deoxyuridine:orthophosphate 2-deoxy-D-ribosyltransferase (MAR04680), EC 2.4.2.3
   2-deoxy-D-ribose-1-phosphate + uracil ⇌ deoxyuridine + Pi  (cytosol)
   Genes: V3C99_000905
   Evidence: PMID 14038100, 14156740, 6198074, 7838140

13. ATP:deoxyuridine 5'-phosphotransferase (MAR04641), EC 2.7.1.21
   ATP + deoxyuridine → ADP + dUMP + H+  (cytosol)
   Genes: V3C99_007351
   Evidence: PMID 1063125, 16630572, 3457791

14. ATP:deoxyadenosine 5'-phosphotransferase (MAR04633), EC 2.7.1.76
   ATP + deoxyadenosine → ADP + dAMP + H+  (cytosol)
   Genes: V3C99_009733
   Evidence: PMID 11812127, 202960

15. ATP:dUMP phosphotransferase (MAR04640), EC 2.7.4.4, 2.7.4.9
   ATP + dUMP → ADP + dUDP  (mitochondria)
   Genes: V3C99_010977
   Evidence: PMID 13363863

16. 10-formyltetrahydrofolate:5'-phosphoribosylglycinamide formyltransferase (MAR04806), EC 2.1.2.2
   10-formyl-THF + GAR → H+ + N-formyl-GAR + THF  (cytosol)
   Genes: V3C99_008702
   Evidence: PMID 11381136, 4084560, 9265631

17. Guanosine aminohydrolase (MAR05394), EC 3.5.4.15
   guanosine + H2O → NH3 + xanthosine  (cytosol)
   Evidence: PMID 10348987, 14725335

18. MAR07162, EC 2.7.7.8
   Pi + RNA → 0.18 ADP + 0.3 CDP + 0.34 GDP + 0.18 UDP  (cytosol)
   Genes: (V3C99_005879 or V3C99_016419) and (V3C99_003816 or V3C99_003825) and (V3C99_000596 or V3C99_018691) and V3C99_000124 and V3C99_000162 and V3C99_001315 and V3C99_001358 and V3C99_001401 and V3C99_001940 and V3C99_002713 and V3C99_002835 and V3C99_003178 and V3C99_003472 and V3C99_004108 and V3C99_004180 and V3C99_004806 and V3C99_005246 and V3C99_005564 and V3C99_006047 and V3C99_006059 and V3C99_009504 and V3C99_010686 and V3C99_012261 and V3C99_012739 and V3C99_012808 and V3C99_013872 and V3C99_013928 and V3C99_014325

19. MAR03967, EC 2.7.4.14
   CDP + GDP ⇌ CMP + GTP  (cytosol)
   Genes: V3C99_013510

20. ATP:CMP phosphotransferase (MAR04024), EC 2.7.4.14, 2.7.4.25
   ADP + CDP ⇌ ATP + CMP  (cytosol)
   Genes: V3C99_013510
   Evidence: PMID 10462544, 11912132, 132087, 7581800, 8867780

21. MAR07863, EC 2.7.4.14
   CDP + UDP ⇌ CTP + UMP  (cytosol)
   Genes: V3C99_013510

22. MAR08463, EC 2.7.4.14
   CDP + dCDP ⇌ CTP + dCMP  (cytosol)
   Genes: V3C99_013510

23. MAR08465, EC 2.7.4.14
   2 CDP ⇌ CMP + CTP  (cytosol)
   Genes: V3C99_013510

24. dCMP aminohydrolase (MAR04507), EC 3.5.4.12
   dCMP + H2O → dUMP + NH3  (cytosol)
   Genes: V3C99_004405
   Evidence: PMID 8448179

25. MAR08450, EC 2.7.4.14
   dCDP + dGDP ⇌ dCMP + dGTP  (cytosol)
   Genes: V3C99_013510

26. MAR08452, EC 2.7.4.14
   2 dCDP ⇌ dCMP + dCTP  (cytosol)
   Genes: V3C99_013510

27. MAR08454, EC 2.7.4.14
   dADP + dCDP ⇌ dATP + dCMP  (cytosol)
   Genes: V3C99_013510

28. MAR07869, EC 2.7.4.14
   dADP + UDP ⇌ dATP + UMP  (cytosol)
   Genes: V3C99_013510

29. MAR08469, EC 2.7.4.14
   CDP + dADP ⇌ CMP + dATP  (cytosol)
   Genes: V3C99_013510

30. MAR07865, EC 2.7.4.14
   2 UDP ⇌ UMP + UTP  (cytosol)
   Genes: V3C99_013510

31. MAR07867, EC 2.7.4.14
   GDP + UDP ⇌ GTP + UMP  (cytosol)
   Genes: V3C99_013510

32. MAR07871, EC 2.7.4.14
   dCDP + UDP ⇌ dCTP + UMP  (cytosol)
   Genes: V3C99_013510

33. MAR08471, EC 2.7.4.14
   CDP + dCDP ⇌ CMP + dCTP  (cytosol)
   Genes: V3C99_013510

34. MAR07873, EC 2.7.4.14
   dGDP + UDP ⇌ dGTP + UMP  (cytosol)
   Genes: V3C99_013510

35. MAR08448, EC 2.7.4.14
   CDP + dGDP ⇌ CMP + dGTP  (cytosol)
   Genes: V3C99_013510

36. MAR08456, EC 2.7.4.14
   dCDP + UDP ⇌ dCMP + UTP  (cytosol)
   Genes: V3C99_013510

37. MAR08467, EC 2.7.4.14
   CDP + UDP ⇌ CMP + UTP  (cytosol)
   Genes: V3C99_013510

38. MAR07164, EC 3.1.11.2
   H2O + RNA → 0.18 AMP + 0.3 CMP + 0.34 GMP + H+ + 0.18 UMP  (cytosol)
   Genes: (V3C99_000818 and V3C99_001000) or V3C99_014718

39. adenosine 5'-monophosphate phosphohydrolase (MAR07713), EC 3.1.3.5
   AMP + H2O → adenosine + Pi  (lysosome)
   Genes: V3C99_005535 or V3C99_017395

40. uridine 5'-monophosphate phosphohydrolase (MAR07716), EC 3.1.3.5
   H2O + UMP → Pi + uridine  (lysosome)
   Genes: V3C99_005535 or V3C99_017395

41. uridine 5'-monophosphate phosphohydrolase (MAR07717)
   H2O + UMP → Pi + uridine  (mitochondria)
   Genes: V3C99_005535 or V3C99_017395

42. cytidine-5'-monophosphate phosphohydrolase (MAR07721), EC 3.1.3.5
   CMP + H2O → cytidine + Pi  (lysosome)
   Genes: V3C99_005535 or V3C99_017395

43. thymidylate 5'-phosphohydrolase (MAR07725), EC 3.1.3.-
   dTMP + H2O → Pi + thymidine  (lysosome)
   Genes: V3C99_005535 or V3C99_017395

44. guanosine 5'-monophosphate phosphohydrolase (MAR07728), EC 3.1.3.5
   GMP + H2O → guanosine + Pi  (lysosome)
   Genes: V3C99_005535 or V3C99_017395

45. MAR07801, EC 2.7.4.10
   ADP + GDP ⇌ AMP + GTP  (mitochondria)
   Genes: V3C99_013668 or V3C99_013669 or V3C99_013678

46. MAR07866, EC 2.7.4.14
   2 UDP ⇌ UMP + UTP  (nucleus)
   Genes: V3C99_013510

47. MAR07864, EC 2.7.4.14
   CDP + UDP ⇌ CTP + UMP  (nucleus)
   Genes: V3C99_013510

48. nucleoside-triphosphate:RNA nucleotidyltransferase (DNA-directed) (MAR07161), EC 2.7.7.6, 2.7.7.19, 2.7.7.52
   0.18 ATP + 0.3 CTP + 0.34 GTP + 0.18 UTP → PPi + RNA  (nucleus)
   Genes: (V3C99_005879 or V3C99_016419) and (V3C99_003816 or V3C99_003825) and (V3C99_000596 or V3C99_018691) and V3C99_000124 and V3C99_000162 and V3C99_001315 and V3C99_001358 and V3C99_001401 and V3C99_001940 and V3C99_002713 and V3C99_002835 and V3C99_003178 and V3C99_003472 and V3C99_004108 and V3C99_004180 and V3C99_004806 and V3C99_005246 and V3C99_005564 and V3C99_006047 and V3C99_006059 and V3C99_009504 and V3C99_010686 and V3C99_012261 and V3C99_012739 and V3C99_012808 and V3C99_013872 and V3C99_013928 and V3C99_014325

49. ATP:CDP phosphotransferase (MAR07885), EC 2.7.4.6
   ADP + CTP ⇌ ATP + CDP  (nucleus)
   Genes: V3C99_006384

50. MAR08449, EC 2.7.4.14
   CDP + dGDP ⇌ CMP + dGTP  (nucleus)
   Genes: V3C99_013510

51. Deoxynucleoside triphosphate:DNA deoxynucleotidyltransferase (MAR07160), EC 2.7.7.7
   0.3 dATP + 0.2 dCTP + 0.2 dGTP + 0.3 dTTP → DNA + PPi  (nucleus)
   Genes: (V3C99_008793 and V3C99_017062) or (V3C99_001531 and V3C99_006184) or (V3C99_001531 and V3C99_006184 and V3C99_006198 and V3C99_007528 and V3C99_008793 and V3C99_011035 and V3C99_017062) or V3C99_000999 or V3C99_001204 or V3C99_001205 or V3C99_001552 or V3C99_002906 or V3C99_006506 or V3C99_010862 or V3C99_011035

52. MAR07163, EC 3.1.11.2
   DNA + H2O → 0.3 dAMP + 0.2 dCMP + 0.2 dGMP + 0.3 dTMP + H+  (nucleus)
   Genes: (V3C99_000818 and V3C99_001000) or V3C99_014718

53. MAR08451, EC 2.7.4.14
   dCDP + dGDP ⇌ dCMP + dGTP  (nucleus)
   Genes: V3C99_013510

54. MAR08453, EC 2.7.4.14
   2 dCDP ⇌ dCMP + dCTP  (nucleus)
   Genes: V3C99_013510

55. MAR08455, EC 2.7.4.14
   dADP + dCDP ⇌ dATP + dCMP  (nucleus)
   Genes: V3C99_013510

56. MAR07870, EC 2.7.4.14
   dADP + UDP ⇌ dATP + UMP  (nucleus)
   Genes: V3C99_013510

57. ATP:dADP phosphotransferase (MAR07892), EC 2.7.4.6
   ADP + dATP ⇌ ATP + dADP  (nucleus)
   Genes: V3C99_006384

58. MAR08470, EC 2.7.4.14
   CDP + dADP ⇌ CMP + dATP  (nucleus)
   Genes: V3C99_013510

59. MAR07868, EC 2.7.4.14
   GDP + UDP ⇌ GTP + UMP  (nucleus)
   Genes: V3C99_013510

60. MAR07872, EC 2.7.4.14
   dCDP + UDP ⇌ dCTP + UMP  (nucleus)
   Genes: V3C99_013510

61. ATP:dCDP phosphotransferase (MAR07891), EC 2.7.4.6
   ADP + dCTP ⇌ ATP + dCDP  (nucleus)
   Genes: V3C99_006384

62. MAR08457, EC 2.7.4.14
   dCDP + UDP ⇌ dCMP + UTP  (nucleus)
   Genes: V3C99_013510

63. ATP:dCMP phosphotransferase (MAR08459), EC 2.7.4.14
   ADP + dCDP ⇌ ATP + dCMP  (nucleus)
   Genes: V3C99_013510

64. MAR08460, EC 2.7.4.14
   CDP + dCDP ⇌ CTP + dCMP  (nucleus)
   Genes: V3C99_013510

65. MAR08466, EC 2.7.4.14
   2 CDP ⇌ CMP + CTP  (nucleus)
   Genes: V3C99_013510

66. MAR08462, EC 2.7.4.14
   dCDP + GDP ⇌ dCMP + GTP  (nucleus)
   Genes: V3C99_013510

67. ATP:UDP phosphotransferase (MAR07884), EC 2.7.4.6
   ADP + UTP ⇌ ATP + UDP  (nucleus)
   Genes: V3C99_006384

68. MAR08468, EC 2.7.4.14
   CDP + UDP ⇌ CMP + UTP  (nucleus)
   Genes: V3C99_013510

69. MAR08472, EC 2.7.4.14
   CDP + dCDP ⇌ CMP + dCTP  (nucleus)
   Genes: V3C99_013510

70. MAR07874, EC 2.7.4.14
   dGDP + UDP ⇌ dGTP + UMP  (nucleus)
   Genes: V3C99_013510

71. ATP:dGDP phosphotransferase (MAR07888), EC 2.7.4.6
   ADP + dGTP ⇌ ATP + dGDP  (nucleus)
   Genes: V3C99_006384

72. ATP:UMP phosphotransferase (MAR07876), EC 2.7.4.14
   ADP + UDP ⇌ ATP + UMP  (nucleus)
   Genes: V3C99_013510

73. ATP:CMP phosphotransferase (MAR08458), EC 2.7.4.14
   ADP + CDP ⇌ ATP + CMP  (nucleus)
   Genes: V3C99_013510

74. MAR08464, EC 2.7.4.14
   CDP + GDP ⇌ CMP + GTP  (nucleus)
   Genes: V3C99_013510

75. ATP:dIDP phosphotransferase (MAR07878), EC 2.7.4.6
   ADP + dITP ⇌ ATP + dIDP  (cytosol)
   Genes: V3C99_006384

76. MAR07879, EC 3.6.1.19
   dITP + H2O → dIMP + H+ + PPi  (cytosol)
   Genes: V3C99_002302

77. ATP:dIDP phosphotransferase (MAR07881), EC 2.7.4.6
   ADP + dITP ⇌ ATP + dIDP  (nucleus)
   Genes: V3C99_006384

78. ATP:GDP phosphotransferase (MAR07882), EC 2.7.4.6
   ADP + GTP ⇌ ATP + GDP  (nucleus)
   Genes: V3C99_006384

79. ATP:UDP phosphotransferase (MAR07883), EC 2.7.4.6
   ADP + UTP ⇌ ATP + UDP  (mitochondria)
   Genes: V3C99_006384

80. ATP:dTDP phosphotransferase (MAR07886), EC 2.7.4.6
   ADP + dTTP ⇌ ATP + dTDP  (mitochondria)
   Genes: V3C99_006384

81. ATP:dTDP phosphotransferase (MAR07887), EC 2.7.4.6
   ADP + dTTP ⇌ ATP + dTDP  (nucleus)
   Genes: V3C99_006384

82. ATP:dUDP phosphotransferase (MAR07889), EC 2.7.4.6
   ADP + dUTP ⇌ ATP + dUDP  (nucleus)
   Genes: V3C99_006384

83. ATP:dCDP phosphotransferase (MAR07890), EC 2.7.4.6
   ADP + dCTP ⇌ ATP + dCDP  (mitochondria)
   Genes: V3C99_006384

84. ATP:IDP phosphotransferase (MAR07893), EC 2.7.4.6
   ADP + ITP ⇌ ATP + IDP  (nucleus)
   Genes: V3C99_006384

85. ATP:dIDP phosphotransferase (MAR07894), EC 2.7.4.6
   ADP + dITP ⇌ ATP + dIDP  (mitochondria)
   Genes: V3C99_006384

86. ATP:IDP phosphotransferase (MAR07895), EC 2.7.4.6
   ADP + ITP ⇌ ATP + IDP  (mitochondria)
   Genes: V3C99_006384

87. Guanosine 3',5'-cyclic phosphate 5'-nucleotidohydrolase (MAR08083), EC 3.1.4.35
   cGMP + H2O → GMP + H+  (nucleus)
   Genes: V3C99_002404 or V3C99_003274 or V3C99_004043 or V3C99_006014 or V3C99_012290 or V3C99_013385

88. Guanosine 3',5'-cyclic phosphate 5'-nucleotidohydrolase (MAR08085), EC 3.1.4.17
   cGMP + H2O → GMP + H+  (Golgi apparatus)
   Genes: V3C99_002404 or V3C99_003274 or V3C99_004043 or V3C99_006014 or V3C99_012290 or V3C99_013385

89. adenosine 3',5'-phosphate 5'-nucleotidohydrolase (MAR08087), EC 3.1.4.17
   cAMP + H2O → AMP + H+  (Golgi apparatus)
   Genes: V3C99_002404 or V3C99_003274 or V3C99_004043 or V3C99_006014 or V3C99_012290 or V3C99_013385

90. ADP-glucose glucose-1-phosphohydrolase (MAR08443), EC 3.6.1.13
   ADP-glucose + H2O → AMP + glucose-1-phosphate + 2 H+  (cytosol)
   Genes: V3C99_011356 or V3C99_017371

91. ADPmannose sugarphosphohydrolase (MAR08444), EC 3.6.1.13
   ADP-mannose + H2O → AMP + 2 H+ + mannose-1-phosphate  (cytosol)
   Genes: V3C99_011356 or V3C99_017371

92. ATP:cytidine 5'-phosphotransferase (MAR08445)
   ATP + cytidine → ADP + CMP + H+  (mitochondria)
   Genes: V3C99_009409 or V3C99_015901 or V3C99_015902

93. deoxyadenosine aminohydrolase (MAR08473), EC 3.5.4.4
   deoxyadenosine + H2O → deoxyinosine + NH3  (extracellular)
   Genes: V3C99_009733

94. ATP diphosphohydrolase (phosphate-forming) (MAR08474), EC 3.6.1.5, 3.6.1.6, 3.6.1.42
   ATP + 2 H2O → AMP + 2 H+ + 2 Pi  (extracellular)
   Genes: V3C99_002598 or V3C99_004584 or V3C99_014108

95. MAR08481
   dADP + dGDP ⇌ dATP + dGMP  (mitochondria)

96. NADPH:oxidized-thioredoxin oxidoreductase (MAR08482), EC 1.8.1.9
   H+ + NADPH + oxidized thioredoxin → NADP+ + thioredoxin  (mitochondria)
   Genes: V3C99_001116
   Evidence: PMID 5553404, 5671058

97. dUTP nucleotidohydrolase (MAR08483), EC 3.6.1.23
   dUTP + H2O → dUMP + H+ + PPi  (nucleus)
   Genes: V3C99_013281

98. ATP:inosine 5'-phosphotransferase (MAR08484)
   ATP + inosine → ADP + H+ + IMP  (mitochondria)

99. UDP phosphohydrolase (MAR08485), EC 3.6.1.6
   H2O + UDP → H+ + Pi + UMP  (Golgi apparatus)
   Genes: V3C99_002598 or V3C99_004584 or V3C99_014108

100. adenosine:phosphate alpha-D-ribosyltransferase (MAR08486), EC 2.4.2.1
   adenosine + Pi ⇌ adenine + ribose-1-phosphate  (cytosol)
   Genes: V3C99_008499

101. uridine 5'-monophosphate phosphohydrolase (MAR08487), EC 3.1.3.5
   H2O + UMP → Pi + uridine  (extracellular)
   Genes: V3C99_005535

102. XTP pyrophosphohydrolase (MAR08488), EC 3.6.1.19
   H2O + XTP → H+ + PPi + xanthosine-5-phosphate  (cytosol)
   Genes: V3C99_002302

103. Inosine 5'-triphosphate pyrophosphohydrolase (MAR08489), EC 3.6.1.19
   H2O + ITP → H+ + IMP + PPi  (cytosol)
   Genes: V3C99_002302

104. 2'-deoxycytidine 5'-monophosphate phosphohydrolase (MAR08493), EC 3.1.3.2
   dCMP + H2O → deoxycytidine + Pi  (lysosome)
   Genes: V3C99_002548

105. 2'-deoxyadenosine 5'-monophosphate phosphohydrolase (MAR08494), EC 3.1.3.2
   dAMP + H2O → deoxyadenosine + Pi  (lysosome)
   Genes: V3C99_002548

106. 2'-deoxyguanosine 5'-monophosphate phosphohydrolase (MAR08495), EC 3.1.3.2
   dGMP + H2O → deoxyguanosine + Pi  (lysosome)
   Genes: V3C99_002548

107. ADPribose Diphosphatase, Mitochondrial (MAR00062), EC 3.6.1.13
   H2O + ADP-ribose → AMP + 2 H+ + ribose-5-phosphate  (mitochondria)
   Genes: V3C99_011356
   Evidence: PMID 12427752, 12948489, 15347676

Genes: V3C99_013281, V3C99_002302, V3C99_013510, V3C99_010977, V3C99_007351, V3C99_010370, V3C99_001006, V3C99_002383, V3C99_002598, V3C99_003627, V3C99_004584, V3C99_004729, V3C99_004735, V3C99_004975, V3C99_006714, V3C99_006785, V3C99_012725, V3C99_013432, V3C99_013941, V3C99_014108, V3C99_009409, V3C99_015901, V3C99_015902, V3C99_009343, V3C99_004405, V3C99_009733, V3C99_000905, V3C99_008702, V3C99_008793, V3C99_017062, V3C99_001531, V3C99_006184, V3C99_006198, V3C99_007528, V3C99_011035, V3C99_000999, V3C99_001204, V3C99_001205, V3C99_001552, V3C99_002906, V3C99_006506, V3C99_010862, V3C99_005879, V3C99_016419, V3C99_003816, V3C99_003825, V3C99_000596, V3C99_018691, V3C99_000124, V3C99_000162, V3C99_001315, V3C99_001358, V3C99_001401, V3C99_001940, V3C99_002713, V3C99_002835, V3C99_003178, V3C99_003472, V3C99_004108, V3C99_004180, V3C99_004806, V3C99_005246, V3C99_005564, V3C99_006047, V3C99_006059, V3C99_009504, V3C99_010686, V3C99_012261, V3C99_012739, V3C99_012808, V3C99_013872, V3C99_013928, V3C99_014325, V3C99_000818, V3C99_001000, V3C99_014718, V3C99_005535, V3C99_017395, V3C99_013668, V3C99_013669, V3C99_013678, V3C99_006384, V3C99_002404, V3C99_003274, V3C99_004043, V3C99_006014, V3C99_012290, V3C99_013385, V3C99_011356, V3C99_017371, V3C99_001116, V3C99_008499, V3C99_002548